Organism: Amphiprion ocellaris. Proteins placed by automatic annotation (unreviewed entries).

Sub-pathway: N-formimidoyl-L-glutamate from L-histidine
Step 1 of 3: histidine ammonia-lyase (EC 4.3.1.3). Genes: HAL (A0A3Q1BSK3)
  L-histidine = trans-urocanate + NH4(+) [RHEA:21232]
Step 2 of 3: urocanate hydratase (EC 4.2.1.49). Genes: UROC1 (A0A3Q1BVT4)
  4-imidazolone-5-propanoate = trans-urocanate + H2O [RHEA:13101]

Not placed at a step:
Other members. Genes: FTCD (A0A3Q1AVQ0), SNRPF (A0A3Q1BEA3)

Pathway: L-histidine degradation into L-glutamate (amino-acid degradation) in Amphiprion ocellaris.
